A KEGG organism pathway
Organism: Acinetobacter calcoaceticus (Prokaryotes > Bacteria > other Gammaproteobacteria > Acinetobacter)
Derived from the reference map by orthology, which does not show that the pathway is active here.

Reaction sequence 1 (genes listed for only part of it):
(1) UDP-N-acetyl-alpha-D-glucosamine => UDP-3-O-(3-hydroxytetradecanoyl)-N-acetylglucosamine. (3R)-3-Hydroxytetradecanoyl-[acyl-carrier protein] + UDP-N-acetyl-alpha-D-glucosamine <=> Acyl-carrier protein + UDP-3-O-(3-hydroxytetradecanoyl)-N-acetylglucosamine (R04567, EC 2.3.1.129). Catalysed by UDP-N-acetylglucosamine acyltransferase: BUM88_11255.
(2) UDP-3-O-(3-hydroxytetradecanoyl)-N-acetylglucosamine => UDP-3-O-(3-hydroxytetradecanoyl)-D-glucosamine. UDP-3-O-(3-hydroxytetradecanoyl)-N-acetylglucosamine + H2O <=> UDP-3-O-(3-hydroxytetradecanoyl)-D-glucosamine + Acetate (R04587, EC 3.5.1.108). Catalysed by UDP-3-O-[3-hydroxymyristoyl] N-acetylglucosamine deacetylase: BUM88_18830.
(3) UDP-3-O-(3-hydroxytetradecanoyl)-D-glucosamine => UDP-2,3-bis(3-hydroxytetradecanoyl)glucosamine. UDP-3-O-(3-hydroxytetradecanoyl)-D-glucosamine + (3R)-3-Hydroxytetradecanoyl-[acyl-carrier protein] <=> UDP-2,3-bis(3-hydroxytetradecanoyl)glucosamine + Acyl-carrier protein (R04550, EC 2.3.1.191). Catalysed by UDP-3-O-[3-hydroxymyristoyl] glucosamine N-acyltransferase: BUM88_11265.
(4) UDP-2,3-bis(3-hydroxytetradecanoyl)glucosamine => Lipid X. UDP-2,3-bis(3-hydroxytetradecanoyl)glucosamine + H2O <=> UMP + Lipid X (R04549, EC 3.6.1.54). Catalysed by UDP-2,3-diacylglucosamine hydrolase: BUM88_12005.
(5) UDP-2,3-bis(3-hydroxytetradecanoyl)glucosamine + Lipid X => Lipid A disaccharide. UDP-2,3-bis(3-hydroxytetradecanoyl)glucosamine + Lipid X <=> UDP + Lipid A disaccharide (R04606, EC 2.4.1.182). Catalysed by lipid-A-disaccharide synthase: BUM88_09005.
(6) Lipid A disaccharide => 2,3,2'3'-Tetrakis(3-hydroxytetradecanoyl)-D-glucosaminyl-1,6-beta-D-glucosamine 1,4'-bisphosphate. ATP + Lipid A disaccharide <=> ADP + 2,3,2'3'-Tetrakis(3-hydroxytetradecanoyl)-D-glucosaminyl-1,6-beta-D-glucosamine 1,4'-bisphosphate (R04657, EC 2.7.1.130). Catalysed by tetraacyldisaccharide 4'-kinase: BUM88_08590.
(7) 2,3,2'3'-Tetrakis(3-hydroxytetradecanoyl)-D-glucosaminyl-1,6-beta-D-glucosamine 1,4'-bisphosphate => 3-Deoxy-D-manno-octulosonyl-lipid IV(A). 2,3,2'3'-Tetrakis(3-hydroxytetradecanoyl)-D-glucosaminyl-1,6-beta-D-glucosamine 1,4'-bisphosphate + CMP-3-deoxy-D-manno-octulosonate <=> 3-Deoxy-D-manno-octulosonyl-lipid IV(A) + CMP (R04658, EC 2.4.99.12). Catalysed by 3-deoxy-D-manno-octulosonic-acid transferase: BUM88_18740.
(8) 3-Deoxy-D-manno-octulosonyl-lipid IV(A) => KDO2-lipid IVA. 3-Deoxy-D-manno-octulosonyl-lipid IV(A) + CMP-3-deoxy-D-manno-octulosonate <=> KDO2-lipid IVA + CMP (R05074, EC 2.4.99.13). Catalysed by 3-deoxy-D-manno-octulosonic-acid transferase: BUM88_18740.
(9) KDO2-lipid IVA => Lauroyl-KDO2-lipid IV(A). Dodecanoyl-[acyl-carrier protein] + KDO2-lipid IVA <=> Lauroyl-KDO2-lipid IV(A) + Acyl-carrier protein (R05146, EC 2.3.1.241). Catalysed by Kdo2-lipid IVA lauroyltransferase/acyltransferase: BUM88_05895, BUM88_15045, BUM88_02120.
(10) Lauroyl-KDO2-lipid IV(A) => KDO2-lipid A. Reaction R05075. No gene is listed for this step.

Further reactions:
  1-Dephospho-KDO2-lipid A => 1-PEtN-KDO2-lipid A. Phosphatidylethanolamine + 1-Dephospho-KDO2-lipid A <=> Diacylglycerol + 1-PEtN-KDO2-lipid A (R12202, EC 2.7.8.43). Catalysed by lipid A ethanolaminephosphotransferase: BUM88_15835.
  KDO2-lipid A => KDO2-lipid A 1-(2-aminoethyl diphosphate). Phosphatidylethanolamine + KDO2-lipid A <=> Diacylglycerol + KDO2-lipid A 1-(2-aminoethyl diphosphate) (R11555, EC 2.7.8.43). Catalysed by lipid A ethanolaminephosphotransferase: BUM88_15835.
  KDO2-lipid A 1-(2-aminoethyl diphosphate) => KDO2-lipid A 1,4'-bis(2-aminoethyl diphosphate). Phosphatidylethanolamine + KDO2-lipid A 1-(2-aminoethyl diphosphate) <=> Diacylglycerol + KDO2-lipid A 1,4'-bis(2-aminoethyl diphosphate) (R11557, EC 2.7.8.43). Catalysed by lipid A ethanolaminephosphotransferase: BUM88_15835.
  KDO2-lipid A => (S)-2-Hydroxymyristate-modified lipid A. KDO2-lipid A + 2-Oxoglutarate + Oxygen <=> (S)-2-Hydroxymyristate-modified lipid A + Succinate + CO2 (R12210, EC 1.14.11.-). Catalysed by beta-hydroxylase: BUM88_01450.
  D-Arabinose 5-phosphate => 3-Deoxy-D-manno-octulosonate 8-phosphate. 3-Deoxy-D-manno-octulosonate 8-phosphate + Orthophosphate <=> Phosphoenolpyruvate + D-Arabinose 5-phosphate + H2O (R03254, EC 2.5.1.55). Catalysed by 2-dehydro-3-deoxyphosphooctonate aldolase (KDO 8-P synthase): BUM88_10880.
  3-Deoxy-D-manno-octulosonate 8-phosphate => 3-Deoxy-D-manno-octulosonate. 3-Deoxy-D-manno-octulosonate 8-phosphate + H2O <=> 3-Deoxy-D-manno-octulosonate + Orthophosphate (R03350, EC 3.1.3.45). Catalysed by 3-deoxy-D-manno-octulosonate 8-phosphate phosphatase (KDO 8-P phosphatase): BUM88_06085.
  3-Deoxy-D-manno-octulosonate => CMP-3-deoxy-D-manno-octulosonate. CTP + 3-Deoxy-D-manno-octulosonate <=> Diphosphate + CMP-3-deoxy-D-manno-octulosonate (R03351, EC 2.7.7.38). Catalysed by 3-deoxy-manno-octulosonate cytidylyltransferase (CMP-KDO synthetase): BUM88_08595.
  Octadecanoyl-[acyl-carrier protein] + H. pylori KDO2-lipid IVA <=> Stearoyl-KDO2-lipid IVA + Acyl-carrier protein (R12193, EC 2.3.1.-). Catalysed by Kdo2-lipid IVA lauroyltransferase/acyltransferase: BUM88_05895, BUM88_15045, BUM88_02120.
  D-Arabinose 5-phosphate <=> D-Ribulose 5-phosphate (R01530, EC 5.3.1.13). Catalysed by arabinose-5-phosphate isomerase: BUM88_06080.
  3-Deoxy-D-manno-octulosonyl-lipid IV(A) + CMP-3-deoxy-D-manno-octulosonate <=> Di[3-deoxy-D-manno-octulosonyl]-lipid IV(A) + CMP (R06285, EC 2.4.99.13). Catalysed by 3-deoxy-D-manno-octulosonic-acid transferase: BUM88_18740.

The pathway described above: Lipopolysaccharide biosynthesis - Acinetobacter calcoaceticus
KEGG pathway acal00540
Class: Metabolism > Glycan biosynthesis and metabolism

Lipopolysaccharide (LPS) is the major component of the outer membrane of Gram-negative bacteria consisting of three domains: a hydrophobic anchor called lipid A, a non-repeating core oligosaccharide (OS) and a repetitive glycan polymer called O-antigen or O-polysaccharide (O-PS). The enzymes for the biosynthesis of lipid A are well conserved among Gram-negative bacterial species. The core OS connecting lipid A with O-antigen is divided into inner and outer parts. Five core types, K-12 and R1-R4, are identified in Escherichia coli, with the common inner part composed of Kdo (ketodeoxyoctulosonic acid) and Hep (heptose) residues and the outer part made of various sugar residues. O-antigen is the most variable part used for serotyping of pathogenic Escherichia coli, where about 170 types are known. All three domains are involved in toxicity, pathogenicity, antimicrobial resistance and other activities.
